# Folate transport and metabolism - Alterisphingorhabdus coralli
KEGG pathway acoa04981
Organism: Alterisphingorhabdus coralli (Prokaryotes > Bacteria > Alphaproteobacteria > Alterisphingorhabdus)
Projected from a reference pathway through KEGG orthologs, so not all of it need apply to this organism.
Only part of this genome's gene assignments is listed here.
Class: Organismal Systems > Digestive system

Genes
  metH (RB602_03485): 5-methyltetrahydrofolate--homocysteine methyltransferase [K00548; EC 2.1.1.13]
  thyA (RB602_08440): thymidylate synthase [K00560; EC 2.1.1.45]
  glyA (RB602_04520): glycine hydroxymethyltransferase [K00600; EC 2.1.2.1]
